L-proline degradation into L-glutamate in Sphingobacterium deserti

Class: Amino-acid degradation. Proteins placed by automatic annotation (unreviewed entries).

Sub-pathway: L-glutamate from L-proline
Step 2 of 2: L-glutamate gamma-semialdehyde dehydrogenase (EC 1.2.1.88). Genes: DI53_0218 (A0A0B8T5T3)
  L-glutamate 5-semialdehyde + NAD(+) + H2O = L-glutamate + NADH + 2 H(+) [RHEA:30235]
